Pyruvate fermentation to lactate in Myceligenerans xiligouense

Class: Fermentation. Proteins placed by automatic annotation (unreviewed entries).

Sub-pathway: (S)-lactate from pyruvate
Step 1 of 1: L-lactate dehydrogenase (EC 1.1.1.27). Genes: ldh (EDD34_2719, A0A3N4ZMD3)
  (S)-lactate + NAD(+) = pyruvate + NADH + H(+) [RHEA:23444]
